# Predicted complex CENPC-CENPH-CENPI-CENPK and others
Organism: Homo sapiens
Complex Portal accession: CPX-19344

Components:
CENPX (Centromere protein X, UniProt A8MT69)
ZFX (Zinc finger X-chromosomal protein, UniProt P17010)
CENPC (Centromere protein C, UniProt Q03188)
ITGB3BP (Centromere protein R, UniProt Q13352)
CENPP (Centromere protein P, UniProt Q6IPU0)
CENPU (Centromere protein U, UniProt Q71F23)
CENPQ (Centromere protein Q, UniProt Q7L2Z9)
CENPL (Centromere protein L, UniProt Q8N0S6)
CENPI (Centromere protein I, UniProt Q92674)
CENPT (Centromere protein T, UniProt Q96BT3)
CENPN (Centromere protein N, UniProt Q96H22)
CENPK (Centromere protein K, UniProt Q9BS16)
CENPO (Centromere protein O, UniProt Q9BU64)
CENPH (Centromere protein H, UniProt Q9H3R5)

hu.MAP: huMAP3_06427.1
Evidence: machine learning method evidence used in automatic assertion (ECO:0008004)